MapMan bin: Protein biosynthesis > ribosome biogenesis > rRNA biosynthesis > post-transcriptional rRNA modification > pseudouridylation > H/ACA small nucleolar ribonucleoprotein (snoRNP) rRNA pseudouridylation complex > pseudouridine synthase component Nap57/CBF5
Species: Cenchrus purpureus
Database: MapMan bin assignment (PLAZA 5.0)
Identifier: 17.1.1.2.2.1.1
Parent bin: Protein biosynthesis > ribosome biogenesis > rRNA biosynthesis > post-transcriptional rRNA modification > pseudouridylation > H/ACA small nucleolar ribonucleoprotein (snoRNP) rRNA pseudouridylation complex

Genes assigned to this bin (3):
- GWHGAORA041834
- GWHGAORA033135
- GWHGAORA049700
